L-tryptophan biosynthesis in Xanthomonas hortorum pv. vitians

Class: Amino-acid biosynthesis. Proteins placed by automatic annotation (unreviewed entries).

Sub-pathway: L-tryptophan from chorismate
Step 1 of 5: anthranilate synthase (EC 4.1.3.27). Genes: trpE (CFBP498_02160, A0A6V7BF54)
  chorismate + L-glutamine = anthranilate + pyruvate + L-glutamate + H(+) [RHEA:21732]
Step 2 of 5: anthranilate phosphoribosyltransferase (EC 2.4.2.18). Genes: trpD (CFBP498_01780, A0A6V7BBD2)
  N-(5-phospho-beta-D-ribosyl)anthranilate + diphosphate = 5-phospho-alpha-D-ribose 1-diphosphate + anthranilate [RHEA:11768]
Step 3 of 5: phosphoribosylanthranilate isomerase (EC 5.3.1.24). Genes: trpF (CFBP498_25040, A0A6V7DLS9)
  N-(5-phospho-beta-D-ribosyl)anthranilate = 1-(2-carboxyphenylamino)-1-deoxy-D-ribulose 5-phosphate [RHEA:21540]
Step 4 of 5: indole-3-glycerol-phosphate synthase (EC 4.1.1.48). Genes: trpC (CFBP498_01770, A0A6V7BBB8)
  1-(2-carboxyphenylamino)-1-deoxy-D-ribulose 5-phosphate + H(+) = (1S,2R)-1-C-(indol-3-yl)glycerol 3-phosphate + CO2 + H2O [RHEA:23476]
Step 5 of 5: tryptophan synthase (EC 4.2.1.20). Genes: trpB (CFBP498_25060, A0A6V7DLZ5), trpA (CFBP498_25080, A0A6V7DM28)
  (1S,2R)-1-C-(indol-3-yl)glycerol 3-phosphate + L-serine = D-glyceraldehyde 3-phosphate + L-tryptophan + H2O [RHEA:10532]
